Organism: Carica papaya
Source: MapMan bin assignment (PLAZA 5.0)

Genes assigned to this bin (1):
- Cpa.g.sc203.7

MapMan bin: Coenzyme metabolism > tetrahydrofolate metabolism > tetrahydrofolate (THF) interconversions > 5-formyl-THF cycloligase
Identifier: 7.5.7.5
Parent bin: Coenzyme metabolism > tetrahydrofolate metabolism > tetrahydrofolate (THF) interconversions
